# RNA biosynthesis > transcriptional regulation > B3  transcription factor superfamily > transcription factor (REM)

Organism: Davidia involucrata
Source: MapMan bin assignment (PLAZA 5.0)

Genes assigned to this bin (21):
Dinv00373 Dinv01509 Dinv07992 Dinv16366 Dinv16367 Dinv21550 Dinv21551 Dinv26764 Dinv28752 Dinv29978 Dinv32585 Dinv35971 Dinv37640 Dinv38941 Dinv39357 Dinv39863 Dinv41650 Dinv42143 Dinv42145 Dinv42146 Dinv42147

Identifier: 15.5.5.2
Parent bin: RNA biosynthesis > transcriptional regulation > B3  transcription factor superfamily
